# Toluene degradation - Agromyces protaetiae
KEGG pathway agf00623
Organism: Agromyces protaetiae (Prokaryotes > Bacteria > Actinomycetota > Agromyces)
Genes are placed on KEGG's reference pathway by orthology. The organism may not use every step.
Only part of this genome's gene assignments is listed here.
Class: Metabolism > Xenobiotics biodegradation and metabolism

## Reactions
Benzyl alcohol => Benzaldehyde. Benzyl alcohol + NAD+ <=> Benzaldehyde + NADH + H+ (R01763, EC 1.1.1.90). Catalysed by aryl-alcohol dehydrogenase: ET445_13710.
3-Chloro-2-methyldienelactone => 3-Chloro-2-methylmaleylacetate. 3-Chloro-2-methyldienelactone + H2O <=> 3-Chloro-2-methylmaleylacetate (R09220, EC 3.1.1.45). Catalysed by carboxymethylenebutenolidase: ET445_10695.
2-Chloro-5-methyl-cis-dienelactone => 2-Chloro-5-methylmaleylacetate. 2-Chloro-5-methyl-cis-dienelactone + H2O <=> 2-Chloro-5-methylmaleylacetate (R09222, EC 3.1.1.45). Catalysed by carboxymethylenebutenolidase: ET445_10695.
